Organism: Aliiruegeria lutimaris. Proteins placed by automatic annotation (unreviewed entries).

Sub-pathway: IMP from 5-formamido-1-(5-phospho-D-ribosyl)imidazole-4-carboxamide
Step 1 of 1: IMP cyclohydrolase (EC 3.5.4.10); phosphoribosylaminoimidazolecarboxamide formyltransferase (EC 2.1.2.3). Genes: purH (SAMN04488026_104421, A0A1G9CQQ6)
  IMP + H2O = 5-formamido-1-(5-phospho-D-ribosyl)imidazole-4-carboxamide [RHEA:18445]
  (6R)-10-formyltetrahydrofolate + 5-amino-1-(5-phospho-beta-D-ribosyl)imidazole-4-carboxamide = 5-formamido-1-(5-phospho-D-ribosyl)imidazole-4-carboxamide + (6S)-5,6,7,8-tetrahydrofolate [RHEA:22192]

Sub-pathway: N(1)-(5-phospho-D-ribosyl)glycinamide from 5-phospho-alpha-D-ribose 1-diphosphate
Step 1 of 2: amidophosphoribosyltransferase (EC 2.4.2.14). Genes: purF (SAMN04488026_100423, A0A1G8LE00)
  5-phospho-beta-D-ribosylamine + L-glutamate + diphosphate = 5-phospho-alpha-D-ribose 1-diphosphate + L-glutamine + H2O [RHEA:14905]
Step 2 of 2: phosphoribosylamine--glycine ligase (EC 6.3.4.13). Genes: purD (SAMN04488026_100646, A0A1G8MTR0)
  5-phospho-beta-D-ribosylamine + glycine + ATP = N(1)-(5-phospho-beta-D-ribosyl)glycinamide + ADP + phosphate + H(+) [RHEA:17453]

Sub-pathway: N(2)-formyl-N(1)-(5-phospho-D-ribosyl)glycinamide from N(1)-(5-phospho-D-ribosyl)glycinamide (10-formyl THF route)
Step 1 of 1: phosphoribosylglycinamide formyltransferase 1 (EC 2.1.2.2). Genes: purN (SAMN04488026_101729, A0A1G8TKE8)
  N(1)-(5-phospho-beta-D-ribosyl)glycinamide + (6R)-10-formyltetrahydrofolate = N(2)-formyl-N(1)-(5-phospho-beta-D-ribosyl)glycinamide + (6S)-5,6,7,8-tetrahydrofolate + H(+) [RHEA:15053]

Sub-pathway: 5-amino-1-(5-phospho-D-ribosyl)imidazole from N(2)-formyl-N(1)-(5-phospho-D-ribosyl)glycinamide
Step 1 of 2: phosphoribosylformylglycinamidine synthase (EC 6.3.5.3). Genes: purS (SAMN04488026_101716, A0A1G8TIK3), purL (SAMN04488026_103241, A0A1G8ZI83)
  N(2)-formyl-N(1)-(5-phospho-beta-D-ribosyl)glycinamide + L-glutamine + ATP + H2O = 2-formamido-N(1)-(5-O-phospho-beta-D-ribosyl)acetamidine + L-glutamate + ADP + phosphate + H(+) [RHEA:17129]
Step 1 of 2: phosphoribosylformylglycinamidine synthase (EC 6.3.5.3); glutaminase (EC 3.5.1.2). Genes: purQ (SAMN04488026_101714, A0A1G8TIM8)
  N(2)-formyl-N(1)-(5-phospho-beta-D-ribosyl)glycinamide + L-glutamine + ATP + H2O = 2-formamido-N(1)-(5-O-phospho-beta-D-ribosyl)acetamidine + L-glutamate + ADP + phosphate + H(+) [RHEA:17129]
  L-glutamine + H2O = L-glutamate + NH4(+) [RHEA:15889]
Step 2 of 2: phosphoribosylformylglycinamidine cyclo-ligase (EC 6.3.3.1). Genes: purM (SAMN04488026_101730, A0A1G8TMR2)
  2-formamido-N(1)-(5-O-phospho-beta-D-ribosyl)acetamidine + ATP = 5-amino-1-(5-phospho-beta-D-ribosyl)imidazole + ADP + phosphate + H(+) [RHEA:23032]

Sub-pathway: 5-amino-1-(5-phospho-D-ribosyl)imidazole-4-carboxylate from 5-amino-1-(5-phospho-D-ribosyl)imidazole (N5-CAIR route)
Step 1 of 2: 5-(carboxyamino)imidazole ribonucleotide synthase (EC 6.3.4.18). Genes: purK (SAMN04488026_102047, A0A1G8V198)
  5-amino-1-(5-phospho-beta-D-ribosyl)imidazole + hydrogencarbonate + ATP = 5-carboxyamino-1-(5-phospho-D-ribosyl)imidazole + ADP + phosphate + 2 H(+) [RHEA:19317]
Step 2 of 2: 5-(carboxyamino)imidazole ribonucleotide mutase (EC 5.4.99.18). Genes: purE (SAMN04488026_102048, A0A1G8V3R1)
  5-carboxyamino-1-(5-phospho-D-ribosyl)imidazole + H(+) = 5-amino-1-(5-phospho-D-ribosyl)imidazole-4-carboxylate [RHEA:13193]

Sub-pathway: 5-amino-1-(5-phospho-D-ribosyl)imidazole-4-carboxamide from 5-amino-1-(5-phospho-D-ribosyl)imidazole-4-carboxylate
Step 1 of 2: phosphoribosylaminoimidazolesuccinocarboxamide synthase (EC 6.3.2.6). Genes: purC (SAMN04488026_101717, A0A1G8TIH8)
  5-amino-1-(5-phospho-D-ribosyl)imidazole-4-carboxylate + L-aspartate + ATP = (2S)-2-[5-amino-1-(5-phospho-beta-D-ribosyl)imidazole-4-carboxamido]succinate + ADP + phosphate + 2 H(+) [RHEA:22628]
Step 2 of 2: adenylosuccinate lyase (EC 4.3.2.2). Genes: SAMN04488026_10589 (A0A1G9FL89)
  N(6)-(1,2-dicarboxyethyl)-AMP = fumarate + AMP [RHEA:16853]
  (2S)-2-[5-amino-1-(5-phospho-beta-D-ribosyl)imidazole-4-carboxamido]succinate = 5-amino-1-(5-phospho-beta-D-ribosyl)imidazole-4-carboxamide + fumarate [RHEA:23920]

Sub-pathway: formate from 10-formyl-5,6,7,8-tetrahydrofolate
Step 1 of 1: formyltetrahydrofolate deformylase (EC 3.5.1.10). Genes: purU (SAMN04488026_103028, A0A1G8YVA0)
  (6R)-10-formyltetrahydrofolate + H2O = (6S)-5,6,7,8-tetrahydrofolate + formate + H(+) [RHEA:19833]

Pathway: IMP biosynthesis via de novo pathway (purine metabolism) in Aliiruegeria lutimaris.
